Histidine metabolism in Desulfovibrio piger ATCC 29098
Subsystem of AGORA2 Desulfovibrio piger ATCC 29098, a genome-scale metabolic model of Desulfovibrio piger ATCC 29098, version 2.01. It holds 11 reactions and 11 genes.

1. ATP phosphoribosyltransferase, EC 2.4.2.17
   ATP + 5-Phospho-alpha-D-ribose 1-diphosphate → Diphosphate + 1-(5-Phosphoribosyl)-ATP  (cytosol)
   Genes: 411464.8.1706_1.peg

2. phosphoribosyl-ATP pyrophosphatase, EC 3.6.1.31
   H2O + 1-(5-Phosphoribosyl)-ATP → H+ + Diphosphate + 1-(5-Phosphoribosyl)-AMP  (cytosol)
   Genes: 411464.8.peg.1707

3. phosphoribosyl-AMP cyclohydrolase, EC 3.5.4.19
   H2O + 1-(5-Phosphoribosyl)-AMP → 1-(5-Phosphoribosyl)-5-[(5-phosphoribosylamino)methylideneamino]imidazole-4-carboxamide  (cytosol)
   Genes: 411464.8.1707_5.peg

4. 1-(5-phosphoribosyl)-5-[(5-phosphoribosylamino)methylideneamino)imidazole-4-carboxamide isomerase, EC 5.3.1.16
   1-(5-Phosphoribosyl)-5-[(5-phosphoribosylamino)methylideneamino]imidazole-4-carboxamide ⇌ 5-[(5-phospho-1-deoxyribulos-1-ylamino)methylideneamino]-1-(5-phosphoribosyl)imidazole-4-carboxamide  (cytosol)
   Genes: 411464.8.1227_6.peg

5. Imidazole-glycerol-3-phosphate synthase, EC 2.4.2.-
   L-glutamine + 5-[(5-phospho-1-deoxyribulos-1-ylamino)methylideneamino]-1-(5-phosphoribosyl)imidazole-4-carboxamide → 5-Amino-1-(5-Phospho-D-ribosyl)imidazole-4-carboxamide + D-erythro-1-(Imidazol-4-yl)glycerol 3-phosphate + L-glutamate + H+  (cytosol)
   Genes: 411464.8.1458_7.peg

6. imidazoleglycerol-phosphate dehydratase, EC 4.2.1.19
   D-erythro-1-(Imidazol-4-yl)glycerol 3-phosphate → H2O + 3-(Imidazol-4-yl)-2-oxopropyl phosphate  (cytosol)
   Genes: 411464.8.1229_8.peg

7. Histidinol-phosphate aminotransferase (EC 2.6.1.9)
   2-Oxoglutarate + L-Histidinol phosphate ⇌ L-glutamate + 3-(Imidazol-4-yl)-2-oxopropyl phosphate  (cytosol)
   Genes: 411464.8.2410_9.peg

8. histidinol-phosphatase, EC 3.1.3.15
   H2O + L-Histidinol phosphate → L-Histidinol + phosphate  (cytosol)
   Genes: 411464.8.1726_11.peg or 411464.8.1816_11.peg

9. histidinol dehydrogenase, EC 1.1.1.23
   H2O + L-Histidinol + 2 NAD+ → 3 H+ + L-histidine + 2 NADH  (cytosol)
   Genes: 411464.8.342_15.peg

10. L-histidinol:NAD+ oxidoreductase
   L-Histidinol + NAD+ ⇌ H+ + L-Histidinal + NADH  (cytosol)
   Genes: 411464.8.peg.342

11. L-histidinal:NAD+ oxidoreductase
   H2O + L-Histidinal + NAD+ → 2 H+ + L-histidine + NADH  (cytosol)
   Genes: 411464.8.peg.342

Genes: 411464.8.1706_1.peg, 411464.8.342_15.peg, 411464.8.peg.342, 411464.8.1726_11.peg, 411464.8.1816_11.peg, 411464.8.2410_9.peg, 411464.8.1458_7.peg, 411464.8.1229_8.peg, 411464.8.1707_5.peg, 411464.8.peg.1707, 411464.8.1227_6.peg